L-methionine biosynthesis via salvage pathway in Geospiza fortis

Class: Amino-acid biosynthesis. Proteins placed by automatic annotation (unreviewed entries).

Sub-pathway: S-methyl-5-thio-alpha-D-ribose 1-phosphate from S-methyl-5'-thioadenosine (phosphorylase route)
Step 1 of 1: S-methyl-5'-thioadenosine phosphorylase (EC 2.4.2.28). Genes: MTAP (A0A6I9ZBE1)
  S-methyl-5'-thioadenosine + phosphate = 5-(methylsulfanyl)-alpha-D-ribose 1-phosphate + adenine [RHEA:11852]

Sub-pathway: L-methionine from S-methyl-5-thio-alpha-D-ribose 1-phosphate
Step 2 of 6: methylthioribulose 1-phosphate dehydratase (EC 4.2.1.109). Genes: APIP (A0A8N5EHT5)
  5-(methylsulfanyl)-D-ribulose 1-phosphate = 5-methylsulfanyl-2,3-dioxopentyl phosphate + H2O [RHEA:15549]
